Protein neddylation in Anncaliia algerae PRA339

Class: Protein modification. Proteins placed by automatic annotation (unreviewed entries).

Other members. Genes: H312_00035 (A0A059F5J2)
